MapMan bin: RNA biosynthesis > transcriptional regulation > Homeobox  transcription factor superfamily > transcription factor (PHD)
Species: Olea europaea
Database: MapMan bin assignment (PLAZA 5.0)
Identifier: 15.5.3.8
Parent bin: RNA biosynthesis > transcriptional regulation > Homeobox  transcription factor superfamily

Genes assigned to this bin (4):
- Oeu008641.1
- Oeu013763.2
- Oeu014001.1
- Oeu018818.1
